MapMan bin: Photosynthesis > photophosphorylation > photosystem II > PS-II complex > component PsbW
Species: Ananas comosus
Database: MapMan bin assignment (PLAZA 5.0)
Identifier: 1.1.1.2.11
Parent bin: Photosynthesis > photophosphorylation > photosystem II > PS-II complex

Genes assigned to this bin (1):
- Aco005234
